A KEGG organism pathway
Organism: Natrinema pallidum (Prokaryotes > Archaea > Methanobacteriota > Natrinema)
Derived from the reference map by orthology, which does not show that the pathway is active here.

Reaction sequence 1 (genes listed for only part of it):
(1) Acetyl-CoA <=> Acetoacetyl-CoA. 2 Acetyl-CoA <=> CoA + Acetoacetyl-CoA (R00238, EC 2.3.1.9). Catalysed by acetyl-CoA C-acetyltransferase: FGF80_11335, FGF80_11345, FGF80_01810, FGF80_13055.
(2) Acetoacetyl-CoA + Acetyl-CoA => (S)-3-Hydroxy-3-methylglutaryl-CoA. (S)-3-Hydroxy-3-methylglutaryl-CoA + CoA <=> Acetyl-CoA + H2O + Acetoacetyl-CoA (R01978, EC 2.3.3.10). Catalysed by hydroxymethylglutaryl-CoA synthase: FGF80_02745, FGF80_01805.
(3) (S)-3-Hydroxy-3-methylglutaryl-CoA => (R)-Mevalonate. (R)-Mevalonate + CoA + 2 NADP+ <=> (S)-3-Hydroxy-3-methylglutaryl-CoA + 2 NADPH + 2 H+ (R02082, EC 1.1.1.34). Catalysed by hydroxymethylglutaryl-CoA reductase (NADPH): hmgA (FGF80_15215).
(4) (R)-Mevalonate => (R)-5-Phosphomevalonate. ATP + (R)-Mevalonate <=> ADP + (R)-5-Phosphomevalonate (R02245, EC 2.7.1.36). Catalysed by mevalonate kinase: mvk (FGF80_03240).
(5) (R)-5-Phosphomevalonate => trans-Anhydromevalonate 5-phosphate. Reaction R12894. No gene is listed for this step.
(6) trans-Anhydromevalonate 5-phosphate => Isopentenyl phosphate. Reaction R12895. No gene is listed for this step.
- Alternative to steps 5-6: (R)-5-Phosphomevalonate => Isopentenyl phosphate. (R)-5-Phosphomevalonate + ATP <=> Isopentenyl phosphate + ADP + Orthophosphate + CO2 (R10561, EC 4.1.1.99). Catalysed by phosphomevalonate decarboxylase: FGF80_13460.
(7) From the product of step 3: (R)-Mevalonate => (R)-Mevalonate 3-phosphate. Reaction R10779. No gene is listed for this step.
(8) (R)-Mevalonate 3-phosphate => (R)-Mevalonate 3,5-bisphosphate. Reaction R10780. No gene is listed for this step.
(9) (R)-Mevalonate 3,5-bisphosphate => Isopentenyl phosphate. Reaction R10781. No gene is listed for this step.
(10) Isopentenyl phosphate => Isopentenyl diphosphate. ATP + Isopentenyl phosphate <=> ADP + Isopentenyl diphosphate (R10093, EC 2.7.4.26). Catalysed by isopentenyl phosphate kinase: FGF80_03245.
(11) Isopentenyl diphosphate <=> Dimethylallyl diphosphate (R01123, EC 5.3.3.2). Catalysed by isopentenyl-diphosphate Delta-isomerase: FGF80_09250, FGF80_17295.

Reaction sequence 2:
(1) Dimethylallyl diphosphate + Isopentenyl diphosphate => Geranyl diphosphate. Dimethylallyl diphosphate + Isopentenyl diphosphate <=> Diphosphate + Geranyl diphosphate (R01658, EC 2.5.1.1). Catalysed by geranylgeranyl diphosphate synthase, type I: FGF80_03285, FGF80_08890, FGF80_13440.
(2) Geranyl diphosphate + Isopentenyl diphosphate => trans,trans-Farnesyl diphosphate. Geranyl diphosphate + Isopentenyl diphosphate <=> Diphosphate + trans,trans-Farnesyl diphosphate (R02003, EC 2.5.1.10). Catalysed by geranylgeranyl diphosphate synthase, type I: FGF80_03285, FGF80_08890, FGF80_13440.
(3) trans,trans-Farnesyl diphosphate + Isopentenyl diphosphate => Geranylgeranyl diphosphate. trans,trans-Farnesyl diphosphate + Isopentenyl diphosphate <=> Diphosphate + Geranylgeranyl diphosphate (R02061, EC 2.5.1.29). Catalysed by geranylgeranyl diphosphate synthase, type I: FGF80_03285, FGF80_08890, FGF80_13440.

Further reactions:
- trans,trans-Farnesyl diphosphate => di-trans,poly-cis-Undecaprenyl diphosphate. trans,trans-Farnesyl diphosphate + 8 Isopentenyl diphosphate <=> di-trans,poly-cis-Undecaprenyl diphosphate + 8 Diphosphate (R06447, EC 2.5.1.31). Catalysed by undecaprenyl diphosphate synthase: FGF80_07720.
- Geranylgeranyl diphosphate => tritrans,heptacis-Undecaprenyl diphosphate. Geranylgeranyl diphosphate + 7 Isopentenyl diphosphate <=> 7 Diphosphate + tritrans,heptacis-Undecaprenyl diphosphate (R09730, EC 2.5.1.89). Catalysed by tritrans,polycis-undecaprenyl-diphosphate synthase [geranylgeranyl-diphosphate specific]: uppS (FGF80_07730).

The pathway described above: Terpenoid backbone biosynthesis - Natrinema pallidum
KEGG pathway npl00900
Class: Metabolism > Metabolism of terpenoids and polyketides

Modules complete in this genome:
- C10-C20 isoprenoid biosynthesis, bacteria (M00364)
- C10-C20 isoprenoid biosynthesis, archaea (M00365)
- C5 isoprenoid biosynthesis, mevalonate pathway, archaea (M00849)
